Pyruvate metabolism - Thauera humireducens Piv1
KEGG pathway thau00620
Organism: Thauera humireducens Piv1 (Prokaryotes > Bacteria > Betaproteobacteria > Thauera)
Derived from the reference map by orthology, which does not show that the pathway is active here.
Class: Metabolism > Carbohydrate metabolism

Pyruvate oxidation, pyruvate => acetyl-CoA (module M00307, complete in this genome)
1. Pyruvate + Thiamin diphosphate => 2-(alpha-Hydroxyethyl)thiamine diphosphate. Pyruvate + Thiamin diphosphate <=> 2-(alpha-Hydroxyethyl)thiamine diphosphate + CO2 (R00014, EC 1.2.4.1). Catalysed by pyruvate dehydrogenase E1 component subunit alpha: pdhA (C4PIVTH_0396); pyruvate dehydrogenase E1 component subunit beta: C4PIVTH_0395; pyruvate dehydrogenase E1 component: aceE (C4PIVTH_0028).
2. 2-(alpha-Hydroxyethyl)thiamine diphosphate + Enzyme N6-(lipoyl)lysine <=> [Dihydrolipoyllysine-residue acetyltransferase] S-acetyldihydrolipoyllysine + Thiamin diphosphate (R03270, EC 1.2.4.1). Catalysed by pyruvate dehydrogenase E1 component subunit alpha: pdhA; pyruvate dehydrogenase E1 component subunit beta: C4PIVTH_0395; pyruvate dehydrogenase E1 component: aceE.
3. [Dihydrolipoyllysine-residue acetyltransferase] S-acetyldihydrolipoyllysine <=> Acetyl-CoA + Enzyme N6-(dihydrolipoyl)lysine. Acetyl-CoA + Enzyme N6-(dihydrolipoyl)lysine <=> CoA + [Dihydrolipoyllysine-residue acetyltransferase] S-acetyldihydrolipoyllysine (R02569, EC 2.3.1.12). Catalysed by pyruvate dehydrogenase E2 component (dihydrolipoyllysine-residue acetyltransferase): aceF (C4PIVTH_0029), C4PIVTH_0394.
* Alternative to steps 1-3: Pyruvate => Acetyl-CoA. Pyruvate + CoA + NAD+ <=> Acetyl-CoA + CO2 + NADH + H+ (R00209, EC 1.2.1.104). Catalysed by pyruvate dehydrogenase E1 component subunit alpha: pdhA; pyruvate dehydrogenase E1 component subunit beta: C4PIVTH_0395; pyruvate dehydrogenase E1 component: aceE; dihydrolipoyl dehydrogenase: lpd (C4PIVTH_0030), C4PIVTH_2624, odhL (C4PIVTH_3347); pyruvate dehydrogenase E2 component (dihydrolipoyllysine-residue acetyltransferase): aceF, C4PIVTH_0394.
4. Enzyme N6-(dihydrolipoyl)lysine <=> Enzyme N6-(lipoyl)lysine. Enzyme N6-(dihydrolipoyl)lysine + NAD+ <=> Enzyme N6-(lipoyl)lysine + NADH + H+ (R07618, EC 1.8.1.4). Catalysed by dihydrolipoyl dehydrogenase: lpd, C4PIVTH_2624, odhL.

Phosphate acetyltransferase-acetate kinase pathway, acetyl-CoA => acetate (module M00579, complete in this genome)
1. Acetyl-CoA <=> Acetyl phosphate. Acetyl-CoA + Orthophosphate <=> CoA + Acetyl phosphate (R00230, EC 2.3.1.8). Catalysed by phosphate acetyltransferase: C4PIVTH_0703.
2. Acetyl phosphate <=> Acetate. ATP + Acetate <=> ADP + Acetyl phosphate (R00315, EC 2.7.2.1). Catalysed by acetate kinase: ackA (C4PIVTH_0704).

CAM (Crassulacean acid metabolism), dark (module M00168, complete in this genome)
1. Phosphoenolpyruvate + CO2 => Oxaloacetate. Orthophosphate + Oxaloacetate <=> H2O + Phosphoenolpyruvate + CO2 (R00345, EC 4.1.1.31). Catalysed by phosphoenolpyruvate carboxylase: ppc (C4PIVTH_2295).
2. Oxaloacetate <=> (S)-Malate. (S)-Malate + NAD+ <=> Oxaloacetate + NADH + H+ (R00342, EC 1.1.1.37). Catalysed by malate dehydrogenase: mdh (C4PIVTH_3337).

Further reactions
* (S)-Malate <=> Pyruvate + CO2. (S)-Malate + NADP+ <=> Pyruvate + CO2 + NADPH + H+ (R00216, EC 1.1.1.40). Catalysed by malate dehydrogenase (oxaloacetate-decarboxylating)(NADP+): maeB (C4PIVTH_2105), maeB (C4PIVTH_2227).
* Pyruvate <=> Phosphoenolpyruvate. ATP + Pyruvate + H2O <=> AMP + Phosphoenolpyruvate + Orthophosphate (R00199, EC 2.7.9.2). Catalysed by pyruvate, water dikinase: ppsA (C4PIVTH_3458).
* Phosphoenolpyruvate => Pyruvate. ATP + Pyruvate <=> ADP + Phosphoenolpyruvate (R00200, EC 2.7.1.40). Catalysed by pyruvate kinase: pykA (C4PIVTH_2384), pyk (C4PIVTH_4218).
* Acetyl phosphate => Acetate. Acetyl phosphate + H2O <=> Acetate + Orthophosphate (R00317, EC 3.6.1.7). Catalysed by acylphosphatase: acyP (C4PIVTH_2232).
* Acetate <=> Acetyl-CoA. ATP + Acetate + CoA <=> ADP + Acetyl-CoA + Orthophosphate (R00229, EC 6.2.1.13). Catalysed by acetate---CoA ligase (ADP-forming): C4PIVTH_1396.
* Acetate <=> Acetyl adenylate. ATP + Acetate <=> Diphosphate + Acetyl adenylate (R00316, EC 6.2.1.1). Catalysed by acetyl-CoA synthetase: C4PIVTH_0398, C4PIVTH_0417, acs (C4PIVTH_3460), C4PIVTH_4364.
* Acetyl adenylate <=> Acetyl-CoA. Acetyl adenylate + CoA <=> AMP + Acetyl-CoA (R00236, EC 6.2.1.1). Catalysed by acetyl-CoA synthetase: C4PIVTH_0398, C4PIVTH_0417, acs, C4PIVTH_4364.
* Acetyl-CoA => Acetoacetyl-CoA. 2 Acetyl-CoA <=> CoA + Acetoacetyl-CoA (R00238, EC 2.3.1.9). Catalysed by acetyl-CoA C-acetyltransferase: pcaF (C4PIVTH_0751), atoB (C4PIVTH_0889), bktB (C4PIVTH_3454).
* Acetyl-CoA => (S)-Malate. (S)-Malate + CoA <=> Acetyl-CoA + H2O + Glyoxylate (R00472, EC 2.3.3.9). Catalysed by malate synthase: glcB (C4PIVTH_4136).
* Acetate <=> Acetyl-CoA. Succinyl-CoA + Acetate <=> Acetyl-CoA + Succinate (R10343, EC 2.8.3.18). Catalysed by succinyl-CoA:acetate CoA-transferase: C4PIVTH_2452.
* Acetyl-CoA => Malonyl-CoA. ATP + Acetyl-CoA + HCO3- <=> ADP + Orthophosphate + Malonyl-CoA (R00742, EC 6.4.1.2). Catalysed by acetyl-CoA carboxylase, biotin carboxylase subunit: accC (C4PIVTH_0522); acetyl-CoA carboxylase carboxyl transferase subunit alpha: accA (C4PIVTH_0449); acetyl-CoA carboxylase carboxyl transferase subunit beta: accD (C4PIVTH_0173); acetyl-CoA carboxylase biotin carboxyl carrier protein: accB (C4PIVTH_0521).
* Acetyl-CoA <=> Acetate. Acetyl-CoA + Propanoate <=> Acetate + Propanoyl-CoA (R00928, EC 2.8.3.1). Catalysed by propionate CoA-transferase: C4PIVTH_1151.
* Acetyl-CoA => alpha-Isopropylmalate. alpha-Isopropylmalate + CoA <=> Acetyl-CoA + 3-Methyl-2-oxobutanoic acid + H2O (R01213, EC 2.3.3.13). Catalysed by 2-isopropylmalate synthase: leuA (C4PIVTH_1390), leuA (C4PIVTH_2502).
* Phosphoenolpyruvate => Pyruvate. Nucleoside triphosphate + Pyruvate <=> NDP + Phosphoenolpyruvate (R02320, EC 2.7.1.40). Catalysed by pyruvate kinase: pykA, pyk.
* Oxaloacetate <=> Phosphoenolpyruvate. GTP + Oxaloacetate <=> GDP + Phosphoenolpyruvate + CO2 (R00431, EC 4.1.1.32). Catalysed by phosphoenolpyruvate carboxykinase (GTP): pckG (C4PIVTH_2104).
* Oxaloacetate <=> Phosphoenolpyruvate. ITP + Oxaloacetate <=> IDP + Phosphoenolpyruvate + CO2 (R00726, EC 4.1.1.32). Catalysed by phosphoenolpyruvate carboxykinase (GTP): pckG.
* (S)-Malate <=> Fumarate. (S)-Malate <=> Fumarate + H2O (R01082, EC 4.2.1.2). Catalysed by fumarate hydratase, class I: C4PIVTH_3459.
* Acetaldehyde <=> Acetyl-CoA. Acetaldehyde + CoA + NAD+ <=> Acetyl-CoA + NADH + H+ (R00228, EC 1.2.1.10). Catalysed by acetaldehyde/propanal dehydrogenase: mhpF (C4PIVTH_2808), mhpF (C4PIVTH_4320), mhpF (C4PIVTH_4381).
* Acetaldehyde <=> Acetate. Acetaldehyde + NAD+ + H2O <=> Acetate + NADH + H+ (R00710, EC 1.2.1.3). Catalysed by alcohol / (R,R)-butanediol / aldehyde dehydrogenase: adh (C4PIVTH_2134).
* Acetaldehyde <=> Acetate. Acetaldehyde + NADP+ + H2O <=> Acetate + NADPH + H+ (R00711, EC 1.2.1.-). Catalysed by aldehyde dehydrogenase: aldB (C4PIVTH_2474).
* Ethanol <=> Acetaldehyde. Ethanol + NAD+ <=> Acetaldehyde + NADH + H+ (R00754, EC 1.1.1.1). Catalysed by S-(hydroxymethyl)glutathione dehydrogenase / alcohol dehydrogenase: frmA (C4PIVTH_1194); alcohol dehydrogenase, propanol-preferring: C4PIVTH_3795, C4PIVTH_3796; alcohol / (R,R)-butanediol / aldehyde dehydrogenase: adh.
* (R)-S-Lactoylglutathione => (R)-Lactate. (R)-S-Lactoylglutathione + H2O <=> Glutathione + (R)-Lactate (R01736, EC 3.1.2.6). Catalysed by hydroxyacylglutathione hydrolase: gloC (C4PIVTH_1496), gloB (C4PIVTH_3788).
* (R)-S-Lactoylglutathione <=> Methylglyoxal. (R)-S-Lactoylglutathione <=> Glutathione + Methylglyoxal (R02530, EC 4.4.1.5). Catalysed by lactoylglutathione lyase: gloA (C4PIVTH_1081), C4PIVTH_1959, gloA (C4PIVTH_2161).
* Ethanol <=> Acetaldehyde. Ethanol + 2 Ferricytochrome c <=> 2 Ferrocytochrome c + Acetaldehyde + 2 H+ (R05198, EC 1.1.2.8). Catalysed by alcohol dehydrogenase (cytochrome c): exaA (C4PIVTH_2458).

Modules complete in this genome
* Phosphate acetyltransferase-acetate kinase pathway, acetyl-CoA => acetate (M00579)
* CAM (Crassulacean acid metabolism), dark (M00168)
* Pyruvate oxidation, pyruvate => acetyl-CoA (M00307)
